# RNA degradation - Bifidobacterium actinocoloniiforme
KEGG pathway bact03018
Organism: Bifidobacterium actinocoloniiforme (Prokaryotes > Bacteria > Actinomycetota > Bifidobacterium)
The steps and any description are KEGG's general ones. This genome's genes are matched to them by orthology.
Class: Genetic Information Processing > Folding, sorting and degradation

Genes:
  eno (AB656_01420): enolase [K01689; EC 4.2.1.11]
  AB656_06730: polynucleotide phosphorylase [K00962; EC 2.7.7.8]
  AB656_03695: ATP-dependent DNA helicase RecQ [K03654; EC 5.6.2.4]
  AB656_00050: transcription termination factor Rho [K03628]
  AB656_00485: ribonuclease [K12574; EC 3.1.-.-]
  dnaK (AB656_06310): molecular chaperone DnaK [K04043]
  groEL (AB656_03455): molecular chaperone GroEL [K04077; EC 5.6.1.7]
  AB656_05215: polyphosphate kinase [K00937; EC 2.7.4.1]
  AB656_05690: RNA nucleotidyltransferase [K00974; EC 2.7.7.72, 3.1.3.-, 3.1.4.-]
